linear furanocoumarin biosynthesis

Organism: Amborella trichopoda
Source: AmborellaCyc enzyme list, placed on PMN pathways by enzyme name (computationally predicted pathway/genome database)

Identifier: PWY-5365
Pathway class: Coumarins Biosynthesis
Expected taxonomic range: Magnoliophyta
Evidence in the reference record: computational

Summary (from the reference record of this pathway):
Linear furanocoumarin biosynthesis is stimulated by fungal elicitors [PMID 6682038, 8062387] and stresses, such as wounding or acid fog, and serve to reinforce the cell wall. Biosynthesis of bergapten is the last fully elucidated step in this biosynthetic pathway. Further hydoxylated and methyl ester forms are known to be produced through a series of as yet unidentified reactions.

Reactions in order:
1. umbelliferone + prenyl diphosphate => demethylsuberosin + diphosphate (EC 2.5.1.-; RXN-8382)
   enzyme: dimethylallyl diphosphate:umbelliferone dimethylallyltransferase, encoded by V1.0_SCAFFOLD00004.227
   follows step 5
2. demethylsuberosin + dioxygen + NADPH => (+)-marmesin + NADP+ + H2O (EC 1.14.14.66; RXN-8383)
   no enzyme is linked to this step in the database
3. (+)-marmesin + NADPH + dioxygen => psoralen + NADP+ + acetone + H2O (EC 1.14.14.141; RXN-8386)
   enzyme: psoralen synthase, encoded by V1.0_SCAFFOLD00047.192
4. psoralen + NADPH + H2O => bergaptol + NADP+ (RXN-8387)
   no enzyme is linked to this step in the database
5. bergaptol + S-adenosyl-L-methionine => bergapten + S-adenosyl-L-homocysteine (EC 2.1.1.69; 2.1.1.69-RXN)
   no enzyme is linked to this step in the database

Genes (2): V1.0_SCAFFOLD00004.227, V1.0_SCAFFOLD00047.192
